phenylpropanoid biosynthesis

Organism: Hordeum vulgare subsp. vulgare
Source: BarleyCyc enzyme list, placed on PMN pathways by enzyme name (computationally predicted pathway/genome database)

Reaction steps:
1. 4-coumarate + coenzyme A + ATP => (E)-4-coumaroyl-CoA + AMP + diphosphate (EC 6.2.1.12; 4-COUMARATE--COA-LIGASE-RXN)
   enzyme: 4-coumarate--CoA ligase, encoded by HORVU.MOREX.r3.2HG0119830, HORVU.MOREX.r3.4HG0400840, HORVU.MOREX.r3.5HG0504670, HORVU.MOREX.r3.5HG0504700, HORVU.MOREX.r3.5HG0505490, HORVU.MOREX.r3.7HG0740440, HORVU.MOREX.r3.4HG0410340, HORVU.MOREX.r3.3HG0329220, HORVU.MOREX.r3.6HG0570040, HORVU.MOREX.r3.4HG0341970, HORVU.MOREX.r3.6HG0606110, HORVU.MOREX.r3.2HG0207130, HORVU.MOREX.r3.2HG0215760
2. L-quinate + (E)-4-coumaroyl-CoA => trans-5-O-(4-coumaroyl)-D-quinate + coenzyme A (EC 2.3.1.133; RXN-2601)
   no enzyme is linked to this step in the database
3. H+ + trans-5-O-(4-coumaroyl)-D-quinate + dioxygen + NADPH => chlorogenate + H2O + NADP+ (EC 1.14.13.36; 1.14.13.36-RXN)
   no enzyme is linked to this step in the database
4. chlorogenate + coenzyme A <=> (E)-caffeoyl-CoA + L-quinate (EC 2.3.1; RXN-2622)
   no enzyme is linked to this step in the database
5. shikimate + (E)-4-coumaroyl-CoA => 4-coumaroylshikimate + coenzyme A (EC 2.3.1.133; 2.3.1.133-RXN)
   enzyme: shikimate O-hydroxycinnamoyltransferase, encoded by HORVU.MOREX.r3.3HG0313040, HORVU.MOREX.r3.1HG0073180, HORVU.MOREX.r3.1HG0076820, HORVU.MOREX.r3.6HG0549900, HORVU.MOREX.r3.1HG0082150, HORVU.MOREX.r3.2HG0178930, HORVU.MOREX.r3.6HG0593770, HORVU.MOREX.r3.2HG0100040
   follows step 1
6. 4-coumaroylshikimate + NADPH + dioxygen + H+ => 5-O-caffeoylshikimate + NADP+ + H2O (EC 1.14.13.36; RXN-2581)
   no enzyme is linked to this step in the database
7. 5-O-caffeoylshikimate + coenzyme A => (E)-caffeoyl-CoA + shikimate (EC 2.3.1; RXN-2621)
   enzyme: caffeoyl-CoA:shikimate O-(hydroxycinnamoyl)transferase, encoded by HORVU.MOREX.r3.3HG0301370, HORVU.MOREX.r3.5HG0530900, HORVU.MOREX.r3.7HG0748890, HORVU.MOREX.r3.1HG0074300, HORVU.MOREX.r3.2HG0100050, HORVU.MOREX.r3.7HG0634590, HORVU.MOREX.r3.3HG0241000
8. S-adenosyl-L-methionine + (E)-caffeoyl-CoA => H+ + feruloyl-CoA + S-adenosyl-L-homocysteine (EC 2.1.1.104; CAFFEOYL-COA-O-METHYLTRANSFERASE-RXN)
   enzyme: caffeoyl-CoA O-methyltransferase, encoded by HORVU.MOREX.r3.5HG0489810, HORVU.MOREX.r3.7HG0644310, HORVU.MOREX.r3.7HG0655800, HORVU.MOREX.r3.1HG0003780, HORVU.MOREX.r3.7HG0749230, HORVU.MOREX.r3.3HG0315930, HORVU.MOREX.r3.1HG0012390, HORVU.MOREX.r3.1HG0012400, HORVU.MOREX.r3.1HG0012410, HORVU.MOREX.r3.1HG0012420, HORVU.MOREX.r3.1HG0012430, HORVU.MOREX.r3.6HG0540090, HORVU.MOREX.r3.7HG0711890, HORVU.MOREX.r3.7HG0678040, HORVU.MOREX.r3.3HG0330120, HORVU.MOREX.r3.4HG0332150, HORVU.MOREX.r3.7HG0700290, HORVU.MOREX.r3.1HG0089900
   follows step 4
9. H+ + feruloyl-CoA + NADPH => coniferaldehyde + NADP+ + coenzyme A (EC 1.2.1.44; RXN-1106)
   enzyme: Cinnamoyl-CoA reductase, encoded by HORVU.MOREX.r3.5HG0483980, HORVU.MOREX.r3.3HG0274610, HORVU.MOREX.r3.5HG0491140, HORVU.MOREX.r3.5HG0491150, HORVU.MOREX.r3.5HG0491230, HORVU.MOREX.r3.5HG0491250, HORVU.MOREX.r3.5HG0491310, HORVU.MOREX.r3.3HG0304210, HORVU.MOREX.r3.5HG0525490, HORVU.MOREX.r3.6HG0568690, HORVU.MOREX.r3.1HG0053480, HORVU.MOREX.r3.1HG0091810, HORVU.MOREX.r3.5HG0436850, HORVU.MOREX.r3.5HG0436880, HORVU.MOREX.r3.5HG0436890, HORVU.MOREX.r3.7HG0723500, HORVU.MOREX.r3.7HG0723530, HORVU.MOREX.r3.7HG0723540, HORVU.MOREX.r3.7HG0723590, HORVU.MOREX.r3.7HG0723660, HORVU.MOREX.r3.7HG0723680, HORVU.MOREX.r3.6HG0628090, HORVU.MOREX.r3.6HG0628120, HORVU.MOREX.r3.6HG0628130, HORVU.MOREX.r3.6HG0628250, HORVU.MOREX.r3.5HG0468580
   enzyme: cinnamoyl-CoA reductase, encoded by HORVU.MOREX.r3.5HG0491190, HORVU.MOREX.r3.5HG0491260, HORVU.MOREX.r3.5HG0491270, HORVU.MOREX.r3.5HG0491320, HORVU.MOREX.r3.5HG0434180
10. H+ + coniferaldehyde + NADPH + dioxygen => 5-hydroxy-coniferaldehyde + NADP+ + H2O (EC 1.14.13; RXN-1142)
   no enzyme is linked to this step in the database
11. S-adenosyl-L-methionine + 5-hydroxy-coniferaldehyde => H+ + S-adenosyl-L-homocysteine + sinapaldehyde (EC 2.1.1.68; RXN-1143)
   enzyme: 5-hydroxy coniferaldehyde o-methyltransferase, encoded by HORVU.MOREX.r3.2HG0165100, HORVU.MOREX.r3.7HG0718560
12. sinapaldehyde + NADPH + H+ => sinapyl alcohol + NADP+ (EC 1.1.1.195; RXN-1125)
   enzyme: Cinnamyl-alcohol dehydrogenase, encoded by HORVU.MOREX.r3.1HG0008130, HORVU.MOREX.r3.5HG0534480, HORVU.MOREX.r3.4HG0412770, HORVU.MOREX.r3.6HG0575530, HORVU.MOREX.r3.7HG0708660, HORVU.MOREX.r3.2HG0191240, HORVU.MOREX.r3.2HG0095910, HORVU.MOREX.r3.7HG0720560, HORVU.MOREX.r3.6HG0626160, HORVU.MOREX.r3.2HG0104040, HORVU.MOREX.r3.2HG0104870, HORVU.MOREX.r3.2HG0104880, HORVU.MOREX.r3.5HG0466740, HORVU.MOREX.r3.2HG0108080, HORVU.MOREX.r3.5HG0479000, HORVU.MOREX.r3.5HG0479030, HORVU.MOREX.r3.5HG0480380
13. coniferaldehyde + NADPH + H+ => coniferyl alcohol + NADP+ (EC 1.1.1.195, 1.1.1.194; RXN-2602)
   enzyme: Cinnamyl-alcohol dehydrogenase, encoded by HORVU.MOREX.r3.1HG0008130, HORVU.MOREX.r3.5HG0534480, HORVU.MOREX.r3.4HG0412770, HORVU.MOREX.r3.6HG0575530, HORVU.MOREX.r3.7HG0708660, HORVU.MOREX.r3.2HG0191240, HORVU.MOREX.r3.2HG0095910, HORVU.MOREX.r3.7HG0720560, HORVU.MOREX.r3.6HG0626160, HORVU.MOREX.r3.2HG0104040, HORVU.MOREX.r3.2HG0104870, HORVU.MOREX.r3.2HG0104880, HORVU.MOREX.r3.5HG0466740, HORVU.MOREX.r3.2HG0108080, HORVU.MOREX.r3.5HG0479000, HORVU.MOREX.r3.5HG0479030, HORVU.MOREX.r3.5HG0480380
   follows step 9
14. (E)-4-coumaroyl-CoA + NADPH + H+ => 4-coumaraldehyde + NADP+ + coenzyme A (EC 1.2.1.44; RXN-1101)
   enzyme: coumaroyl coenzyme A reductase, encoded by HORVU.MOREX.r3.5HG0491160, HORVU.MOREX.r3.7HG0651280, HORVU.MOREX.r3.7HG0659120, HORVU.MOREX.r3.7HG0659160
   follows step 1
15. 4-coumaraldehyde + NADPH + H+ => 4-coumaryl alcohol + NADP+ (EC 1.1.1.195; RXN-1102)
   enzyme: Cinnamyl-alcohol dehydrogenase, encoded by HORVU.MOREX.r3.1HG0008130, HORVU.MOREX.r3.5HG0534480, HORVU.MOREX.r3.4HG0412770, HORVU.MOREX.r3.6HG0575530, HORVU.MOREX.r3.7HG0708660, HORVU.MOREX.r3.2HG0191240, HORVU.MOREX.r3.2HG0095910, HORVU.MOREX.r3.7HG0720560, HORVU.MOREX.r3.6HG0626160, HORVU.MOREX.r3.2HG0104040, HORVU.MOREX.r3.2HG0104870, HORVU.MOREX.r3.2HG0104880, HORVU.MOREX.r3.5HG0466740, HORVU.MOREX.r3.2HG0108080, HORVU.MOREX.r3.5HG0479000, HORVU.MOREX.r3.5HG0479030, HORVU.MOREX.r3.5HG0480380

Genes (100): HORVU.MOREX.r3.2HG0119830, HORVU.MOREX.r3.4HG0400840, HORVU.MOREX.r3.5HG0504670, HORVU.MOREX.r3.5HG0504700, HORVU.MOREX.r3.5HG0505490, HORVU.MOREX.r3.7HG0740440, HORVU.MOREX.r3.4HG0410340, HORVU.MOREX.r3.3HG0329220, HORVU.MOREX.r3.6HG0570040, HORVU.MOREX.r3.4HG0341970, HORVU.MOREX.r3.6HG0606110, HORVU.MOREX.r3.2HG0207130, HORVU.MOREX.r3.2HG0215760, HORVU.MOREX.r3.3HG0313040, HORVU.MOREX.r3.1HG0073180, HORVU.MOREX.r3.1HG0076820, HORVU.MOREX.r3.6HG0549900, HORVU.MOREX.r3.1HG0082150, HORVU.MOREX.r3.2HG0178930, HORVU.MOREX.r3.6HG0593770, HORVU.MOREX.r3.2HG0100040, HORVU.MOREX.r3.3HG0301370, HORVU.MOREX.r3.5HG0530900, HORVU.MOREX.r3.7HG0748890, HORVU.MOREX.r3.1HG0074300, HORVU.MOREX.r3.2HG0100050, HORVU.MOREX.r3.7HG0634590, HORVU.MOREX.r3.3HG0241000, HORVU.MOREX.r3.5HG0489810, HORVU.MOREX.r3.7HG0644310, HORVU.MOREX.r3.7HG0655800, HORVU.MOREX.r3.1HG0003780, HORVU.MOREX.r3.7HG0749230, HORVU.MOREX.r3.3HG0315930, HORVU.MOREX.r3.1HG0012390, HORVU.MOREX.r3.1HG0012400, HORVU.MOREX.r3.1HG0012410, HORVU.MOREX.r3.1HG0012420, HORVU.MOREX.r3.1HG0012430, HORVU.MOREX.r3.6HG0540090, HORVU.MOREX.r3.7HG0711890, HORVU.MOREX.r3.7HG0678040, HORVU.MOREX.r3.3HG0330120, HORVU.MOREX.r3.4HG0332150, HORVU.MOREX.r3.7HG0700290, HORVU.MOREX.r3.1HG0089900, HORVU.MOREX.r3.5HG0483980, HORVU.MOREX.r3.3HG0274610, HORVU.MOREX.r3.5HG0491140, HORVU.MOREX.r3.5HG0491150, HORVU.MOREX.r3.5HG0491190, HORVU.MOREX.r3.5HG0491230, HORVU.MOREX.r3.5HG0491250, HORVU.MOREX.r3.5HG0491260, HORVU.MOREX.r3.5HG0491270, HORVU.MOREX.r3.5HG0491310, HORVU.MOREX.r3.5HG0491320, HORVU.MOREX.r3.3HG0304210, HORVU.MOREX.r3.5HG0525490, HORVU.MOREX.r3.6HG0568690, HORVU.MOREX.r3.1HG0053480, HORVU.MOREX.r3.1HG0091810, HORVU.MOREX.r3.5HG0434180, HORVU.MOREX.r3.5HG0436850, HORVU.MOREX.r3.5HG0436880, HORVU.MOREX.r3.5HG0436890, HORVU.MOREX.r3.7HG0723500, HORVU.MOREX.r3.7HG0723530, HORVU.MOREX.r3.7HG0723540, HORVU.MOREX.r3.7HG0723590, HORVU.MOREX.r3.7HG0723660, HORVU.MOREX.r3.7HG0723680, HORVU.MOREX.r3.6HG0628090, HORVU.MOREX.r3.6HG0628120, HORVU.MOREX.r3.6HG0628130, HORVU.MOREX.r3.6HG0628250, HORVU.MOREX.r3.5HG0468580, HORVU.MOREX.r3.2HG0165100, HORVU.MOREX.r3.7HG0718560, HORVU.MOREX.r3.1HG0008130, HORVU.MOREX.r3.5HG0534480, HORVU.MOREX.r3.4HG0412770, HORVU.MOREX.r3.6HG0575530, HORVU.MOREX.r3.7HG0708660, HORVU.MOREX.r3.2HG0191240, HORVU.MOREX.r3.2HG0095910, HORVU.MOREX.r3.7HG0720560, HORVU.MOREX.r3.6HG0626160, HORVU.MOREX.r3.2HG0104040, HORVU.MOREX.r3.2HG0104870, HORVU.MOREX.r3.2HG0104880, HORVU.MOREX.r3.5HG0466740, HORVU.MOREX.r3.2HG0108080, HORVU.MOREX.r3.5HG0479000, HORVU.MOREX.r3.5HG0479030, HORVU.MOREX.r3.5HG0480380, HORVU.MOREX.r3.5HG0491160, HORVU.MOREX.r3.7HG0651280, HORVU.MOREX.r3.7HG0659120, HORVU.MOREX.r3.7HG0659160

Identifier: PWY-361
Synonyms: monolignol biosynthesis; monolignols biosynthesis; lignin biosynthesis
Pathway class: Lignin Biosynthesis; Secondary Cell Wall
Linked pathways: NADPH -> (S)-malate + NADP+ => pyruvate + CO2 + NADPH; sinapaldehyde -> ferulate and sinapate biosynthesis; coniferaldehyde -> monolignol glucosides biosynthesis -> ferulate and sinapate biosynthesis; 4-coumarate -> phenylpropanoid biosynthesis, initial reactions
Evidence in the reference record: experimental
References: PMID 14503002, 11960740

Summary (from the reference record of this pathway):
Lignin is a three dimensional polymer of phenylpropanoid alcohols (monolignols). Lignin is always associated with cell wall cellulose and hemicellulose, and provides mechanical rigidity to plant-supporting and plant-conducting tissues. There are three monolignols, p-coumaryl alcohol, coniferyl alcohol, and sinapyl alcohol. The relative amounts of these monolignols found in lignin show plant specificity. Gymnosperm lignins contain mainly coniferyl alcohol, angiosperm lignins contain both coniferyl alcohol and sinapyl alcohol, whereas all three types of monolignols are found within lignins of grasses. The transport of monolignols to the cell wall and their lignification to lignin is poorly understood. These events possibly involve glucosylation. Lignification is possibly catalyzed by peroxidase. In the past decade, the lignin biosynthesis pathway has been redrawn several times based on new genetic and biochemical evidences. The pathway depicted here only illustrates the major routes to lignin monomers.
